Carbon fixation pathways in prokaryotes - Streptomyces violascens
KEGG pathway svio00720
Organism: Streptomyces violascens (Prokaryotes > Bacteria > Actinomycetota > Streptomyces)
The steps and any description are KEGG's general ones. This genome's genes are matched to them by orthology.
Class: Metabolism > Energy metabolism

Phosphate acetyltransferase-acetate kinase pathway, acetyl-CoA => acetate (module M00579, complete in this genome)
1) Acetyl-CoA <=> Acetyl phosphate. Acetyl-CoA + Orthophosphate <=> CoA + Acetyl phosphate (R00230, EC 2.3.1.8). Catalysed by phosphate acetyltransferase: pta (HWN34_07720).
2) Acetyl phosphate <=> Acetate. ATP + Acetate <=> ADP + Acetyl phosphate (R00315, EC 2.7.2.1). Catalysed by acetate kinase: HWN34_07725.

Reductive citrate cycle (Arnon-Buchanan cycle) (module M00173, partly present)
1) Acetyl-CoA => Pyruvate. 2 Reduced ferredoxin + Acetyl-CoA + CO2 + 2 H+ <=> 2 Oxidized ferredoxin + Pyruvate + CoA (R01196, EC 1.2.7.11). Catalysed by 2-oxoglutarate/2-oxoacid ferredoxin oxidoreductase subunit alpha: HWN34_18610; 2-oxoglutarate/2-oxoacid ferredoxin oxidoreductase subunit beta: HWN34_18605.
2) Pyruvate => Phosphoenolpyruvate. ATP + Pyruvate + Orthophosphate <=> AMP + Phosphoenolpyruvate + Diphosphate (R00206, EC 2.7.9.1). Catalysed by pyruvate, orthophosphate dikinase: HWN34_22480.
3) Phosphoenolpyruvate => Oxaloacetate. Orthophosphate + Oxaloacetate <=> H2O + Phosphoenolpyruvate + CO2 (R00345, EC 4.1.1.31). Catalysed by phosphoenolpyruvate carboxylase: ppc (HWN34_11035).
4) Oxaloacetate => (S)-Malate. (S)-Malate + NAD+ <=> Oxaloacetate + NADH + H+ (R00342, EC 1.1.1.37). Catalysed by malate dehydrogenase: HWN34_19645.
5) (S)-Malate <=> Fumarate. (S)-Malate <=> Fumarate + H2O (R01082, EC 4.2.1.2). Catalysed by fumarate hydratase, class I: HWN34_20890; fumarate hydratase, class II: HWN34_20880.
6) Fumarate <=> Succinate. Quinone + Succinate <=> Hydroquinone + Fumarate (R02164, EC 1.3.5.1). Catalysed by succinate dehydrogenase flavoprotein subunit: HWN34_19905, HWN34_28540; succinate dehydrogenase iron-sulfur subunit: HWN34_19900, HWN34_28545; succinate dehydrogenase cytochrome b subunit: sdhC (HWN34_19915), HWN34_28535; succinate dehydrogenase membrane anchor subunit: HWN34_19910.
7) Succinate => Succinyl-CoA. ATP + Succinate + CoA <=> ADP + Orthophosphate + Succinyl-CoA (R00405, EC 6.2.1.5). Catalysed by succinyl-CoA synthetase alpha subunit: sucD (HWN34_19585); succinyl-CoA synthetase beta subunit: sucC (HWN34_19580).
8) Succinyl-CoA => 2-Oxoglutarate. 2 Reduced ferredoxin + Succinyl-CoA + CO2 + 2 H+ <=> 2 Oxidized ferredoxin + 2-Oxoglutarate + CoA (R01197, EC 1.2.7.11, 1.2.7.3). Catalysed by 2-oxoglutarate/2-oxoacid ferredoxin oxidoreductase subunit alpha: HWN34_18610; 2-oxoglutarate/2-oxoacid ferredoxin oxidoreductase subunit beta: HWN34_18605.
9) 2-Oxoglutarate => Isocitrate. Isocitrate + NADP+ <=> 2-Oxoglutarate + CO2 + NADPH + H+ (R00267, EC 1.1.1.42). Catalysed by isocitrate dehydrogenase: HWN34_26520.
10) Isocitrate => cis-Aconitate. Isocitrate <=> cis-Aconitate + H2O (R01900, EC 4.2.1.3). Catalysed by aconitate hydratase: acnA (HWN34_04585).
11) cis-Aconitate => Citrate. Citrate <=> cis-Aconitate + H2O (R01325, EC 4.2.1.3). Catalysed by aconitate hydratase: acnA.
12) Citrate => (3S)-Citryl-CoA. Reaction R01322. No gene is listed for this step.
13) (3S)-Citryl-CoA => Oxaloacetate + Acetyl-CoA. Reaction R00354. No gene is listed for this step.

Further reactions
* (S)-Methylmalonyl-CoA => (R)-Methylmalonyl-CoA. (R)-Methylmalonyl-CoA <=> (S)-Methylmalonyl-CoA (R02765, EC 5.1.99.1). Catalysed by methylmalonyl-CoA/ethylmalonyl-CoA epimerase: mce (HWN34_07875).
* (R)-Methylmalonyl-CoA <=> Succinyl-CoA (R00833, EC 5.4.99.2). Catalysed by methylmalonyl-CoA mutase: scpA (HWN34_23575), HWN34_23580.
* Acetoacetyl-CoA => Acetyl-CoA. 2 Acetyl-CoA <=> CoA + Acetoacetyl-CoA (R00238, EC 2.3.1.9). Catalysed by acetyl-CoA C-acetyltransferase: HWN34_02035, HWN34_02450, HWN34_07870, HWN34_10620, HWN34_18245.
* 10-Formyltetrahydrofolate => 5,10-Methenyltetrahydrofolate. 5,10-Methenyltetrahydrofolate + H2O <=> 10-Formyltetrahydrofolate + H+ (R01655, EC 3.5.4.9). Catalysed by methylenetetrahydrofolate dehydrogenase (NADP+) / methenyltetrahydrofolate cyclohydrolase: HWN34_19620, HWN34_26550.
* 5,10-Methenyltetrahydrofolate => 5,10-Methylenetetrahydrofolate. 5,10-Methylenetetrahydrofolate + NADP+ <=> 5,10-Methenyltetrahydrofolate + NADPH (R01220, EC 1.5.1.5). Catalysed by methylenetetrahydrofolate dehydrogenase (NADP+) / methenyltetrahydrofolate cyclohydrolase: HWN34_19620, HWN34_26550.
* 5,10-Methylenetetrahydrofolate => 5-Methyltetrahydrofolate. 5-Methyltetrahydrofolate + NAD+ <=> 5,10-Methylenetetrahydrofolate + NADH + H+ (R07168, EC 1.5.1.54). Catalysed by methylenetetrahydrofolate reductase (NADH): metF (HWN34_24125).
* Acetate => Acetyl-CoA. ATP + Acetate + CoA <=> AMP + Diphosphate + Acetyl-CoA (R00235, EC 6.2.1.1). Catalysed by acetyl-CoA synthetase: HWN34_03925, acs (HWN34_14020).

Modules complete in this genome
* Phosphate acetyltransferase-acetate kinase pathway, acetyl-CoA => acetate (M00579)
